# Mia3
Organism: Mus musculus (translated from human by orthology)
Identifier: A0A0R4J2D3

Regulation collected from pathway and interaction resources:
1. Ar (Androgen receptor) regulates transcription of Mia3 [HTRIdb; PMID 20610535]
2. Egr1 (Early growth response protein 1) regulates transcription of Mia3 [HOCOMOCO, PAZAR, DoRothEA confidence C; PMID 20690147]
3. Binding partners, no direction known: Col7a1 [BioGRID, DOMINO, HINT; PMID 27413011, 19269366]; Sec23a [DOMINO, HINT, HuRI; PMID 19269366, 27551091, 28442536]